Organism: Mucilaginibacter ginkgonis. Proteins placed by automatic annotation (unreviewed entries).

Sub-pathway: menaquinol from 1,4-dihydroxy-2-naphthoate
Step 2 of 2: demethylmenaquinone methyltransferase (EC 2.1.1.163). Genes: ubiE (GO620_009815, A0A6I4I0P6)
  a 2-demethylmenaquinol + S-adenosyl-L-methionine = a menaquinol + S-adenosyl-L-homocysteine + H(+) [RHEA:42640]

Not placed at a step:
Member: futalosine hydrolase (EC 3.2.2.26). Genes: mqnB (GO620_015405, A0A6I4HZK2)
  futalosine + H2O = dehypoxanthine futalosine + hypoxanthine [RHEA:25904]
Member: aminodeoxyfutalosine synthase (EC 2.5.1.120). Genes: mqnE (GO620_006870, A0A6I4HXR6)
  3-[(1-carboxyvinyl)-oxy]benzoate + S-adenosyl-L-methionine + H2O = 6-amino-6-deoxyfutalosine + hydrogencarbonate + L-methionine + H(+) [RHEA:33075]
Member: 5,8-dihydroxy-2-naphthoate synthase (EC 4.1.99.29). Genes: mqnD (GO620_015410, A0A6I4I027)
  cyclic dehypoxanthinylfutalosinate = 1,4-dihydroxy-6-naphthoate + dihydroxyacetone [RHEA:33087]
Member: chorismate dehydratase (EC 4.2.1.151). Genes: mqnA (GO620_006860, A0A6I4HW40)
  chorismate = 3-[(1-carboxyvinyl)-oxy]benzoate + H2O [RHEA:40051]

Pathway: menaquinone biosynthesis (quinol/quinone metabolism) in Mucilaginibacter ginkgonis.
